Protein sumoylation in Crocuta crocuta

Class: Protein modification. Proteins placed by automatic annotation (unreviewed entries).

Other members. Genes: Pias2 (FOF47_R02522, A0A6G1AHA2), Uba2 (FOF47_R13423, A0A6G1BAK4), Pias1 (FOF47_R22430, A0A6G1BC64), Nsmce2_1 (FOF47_R20421, A0A6G1BFY1), Pias3 (FOF47_R19224, A0A6G1BHE6)
